L-lysine biosynthesis via DAP pathway in Dietzia natronolimnaea

Class: Amino-acid biosynthesis. Proteins placed by automatic annotation (unreviewed entries).

Sub-pathway: (S)-tetrahydrodipicolinate from L-aspartate
Step 1 of 4: aspartate kinase (EC 2.7.2.4). Genes: CEY15_02705 (A0A2A2WU64)
  L-aspartate + ATP = 4-phospho-L-aspartate + ADP [RHEA:23776]
Step 2 of 4: aspartate-semialdehyde dehydrogenase (EC 1.2.1.11). Genes: asd (CEY15_02715, A0A2A2WU74)
  L-aspartate 4-semialdehyde + phosphate + NADP(+) = 4-phospho-L-aspartate + NADPH + H(+) [RHEA:24284]
Step 3 of 4: 4-hydroxy-tetrahydrodipicolinate synthase (EC 4.3.3.7). Genes: dapA (CEY15_12900, A0A2A2WN47), dapA (CEY15_00505, A0A2A2WUW3)
  L-aspartate 4-semialdehyde + pyruvate = (2S,4S)-4-hydroxy-2,3,4,5-tetrahydrodipicolinate + H2O + H(+) [RHEA:34171]
Step 4 of 4: 4-hydroxy-tetrahydrodipicolinate reductase (EC 1.17.1.8). Genes: dapB (CEY15_00485, A0A2A2WV89)
  (S)-2,3,4,5-tetrahydrodipicolinate + NADP(+) + H2O = (2S,4S)-4-hydroxy-2,3,4,5-tetrahydrodipicolinate + NADPH + H(+) [RHEA:35331]
  (S)-2,3,4,5-tetrahydrodipicolinate + NAD(+) + H2O = (2S,4S)-4-hydroxy-2,3,4,5-tetrahydrodipicolinate + NADH + H(+) [RHEA:35323]

Sub-pathway: LL-2,6-diaminopimelate from (S)-tetrahydrodipicolinate (succinylase route)
Step 1 of 3: 2,3,4,5-tetrahydropyridine-2,6-dicarboxylate N-succinyltransferase (EC 2.3.1.117). Genes: dapD (CEY15_10185, A0A2A2WPQ4)
  (S)-2,3,4,5-tetrahydrodipicolinate + succinyl-CoA + H2O = (S)-2-succinylamino-6-oxoheptanedioate + CoA [RHEA:17325]

Sub-pathway: DL-2,6-diaminopimelate from LL-2,6-diaminopimelate
Step 1 of 1: diaminopimelate epimerase (EC 5.1.1.7). Genes: dapF (CEY15_00600, A0A2A2WVF5)
  (2S,6S)-2,6-diaminopimelate = meso-2,6-diaminopimelate [RHEA:15393]

Sub-pathway: L-lysine from DL-2,6-diaminopimelate
Step 1 of 1: diaminopimelate decarboxylase (EC 4.1.1.20). Genes: lysA (CEY15_09980, A0A2A2WPH9)
  meso-2,6-diaminopimelate + H(+) = L-lysine + CO2 [RHEA:15101]
